Pathway: Methane metabolism - Exiguobacterium marinum
KEGG pathway emm00680
Organism: Exiguobacterium marinum (Prokaryotes > Bacteria > Bacilli > Exiguobacterium)
Derived from the reference map by orthology, which does not show that the pathway is active here.
Class: Metabolism > Energy metabolism

Methane is metabolized principally by methanotrophs and methanogens in the global carbon cycle. Methanotrophs consume methane as the only source of carbon, while methanogens produce methane as a metabolic byproduct. Methylotrophs, which are microorganisms that can obtain energy for growth by oxidizing one-carbon compounds, such as methanol and methane, are situated between methanotrophs and methanogens. Methanogens can obtain energy for growth by converting a limited number of substrates to methane under anaerobic conditions. Three types of methanogenic pathways are known: CO2 to methane, methanol to methane, and acetate to methane. Methanogens use 2-mercaptoethanesulfonate (CoM; coenzyme M) as the terminal methyl carrier in methanogenesis and have four enzymes for CoM biosynthesis. Coenzyme B-Coenzyme M heterodisulfide reductase (Hdr), requiring for the final reaction steps of methanogenic pathway, is divided into two types: cytoplasmic HdrABC in most methanogens and membrane-bound HdrED in Methanosarcina species. In methanotrophs and methyltrophs methane is oxidized to form formaldehyde, which is at the diverging point for further oxidation to CO2 for energy source and assimilation for biosynthesis. There are three pathways that convert formaldehyde to C2 or C3 compounds: serine pathway, ribulose monophosphate pathway, and xylulose monophosphate pathway. The first two pathways are found in prokaryotes and the third is found in yeast. As a special case of methylotrophs, various amines can be used as carbon sources in trimethylamine metabolism.

Serine biosynthesis, glycerate-3P => serine (module M00020, partly present)
Step 1: 3-Phospho-D-glycerate => 3-Phosphonooxypyruvate. 3-Phospho-D-glycerate + NAD+ <=> 3-Phosphonooxypyruvate + NADH + H+ (R01513, EC 1.1.1.95). Catalysed by D-3-phosphoglycerate dehydrogenase / 2-oxoglutarate reductase: PTI97_08830.
Step 2: 3-Phosphonooxypyruvate => O-Phospho-L-serine. O-Phospho-L-serine + 2-Oxoglutarate <=> 3-Phosphonooxypyruvate + L-Glutamate (R04173, EC 2.6.1.52). Catalysed by phosphoserine aminotransferase: serC (PTI97_08835).
Step 3: O-Phospho-L-serine => L-Serine. Reaction R00582. No gene is listed for this step.

Further reactions
Glycine => L-Serine. 5,10-Methylenetetrahydrofolate + Glycine + H2O <=> Tetrahydrofolate + L-Serine (R00945, EC 2.1.2.1). Catalysed by glycine hydroxymethyltransferase: PTI97_12100.
2-Phospho-D-glycerate <=> Phosphoenolpyruvate. 2-Phospho-D-glycerate <=> Phosphoenolpyruvate + H2O (R00658, EC 4.2.1.11). Catalysed by enolase 1/2/3: eno (PTI97_09910).
Oxaloacetate => (S)-Malate. (S)-Malate + NAD+ <=> Oxaloacetate + NADH + H+ (R00342, EC 1.1.1.37). Catalysed by malate dehydrogenase: mdh (PTI97_09030).
Acetate <=> Acetyl phosphate. ATP + Acetate <=> ADP + Acetyl phosphate (R00315, EC 2.7.2.1). Catalysed by acetate kinase: PTI97_09130.
Acetyl phosphate <=> Acetyl-CoA. Acetyl-CoA + Orthophosphate <=> CoA + Acetyl phosphate (R00230, EC 2.3.1.8). Catalysed by phosphate acetyltransferase: pta (PTI97_12625).
Acetate <=> Acetyl-CoA. ATP + Acetate + CoA <=> AMP + Diphosphate + Acetyl-CoA (R00235, EC 6.2.1.1). Catalysed by acetyl-CoA synthetase: acsA (PTI97_09185).
(2R)-3-Sulfolactate => 3-Sulfopyruvate. (2R)-3-Sulfolactate + NAD+ <=> 3-Sulfopyruvate + NADH + H+ (R07136, EC 1.1.1.37). Catalysed by malate dehydrogenase: mdh.
D-Fructose 1,6-bisphosphate => D-Fructose 6-phosphate. D-Fructose 1,6-bisphosphate + H2O <=> D-Fructose 6-phosphate + Orthophosphate (R00762, EC 3.1.3.11). Catalysed by fructose-1,6-bisphosphatase II: glpX (PTI97_09625), glpX (PTI97_12180).
D-Fructose 6-phosphate => D-Fructose 1,6-bisphosphate. ATP + D-Fructose 6-phosphate <=> ADP + D-Fructose 1,6-bisphosphate (R00756, EC 2.7.1.11). Catalysed by 6-phosphofructokinase 1: pfkA (PTI97_09055).
L-Serine => 5,10-Methylenetetrahydromethanopterin. L-Serine + 5,6,7,8-Tetrahydromethanopterin <=> 5,10-Methylenetetrahydromethanopterin + Glycine + H2O (R09099, EC 2.1.2.1). Catalysed by glycine hydroxymethyltransferase: PTI97_12100.
2-Phospho-D-glycerate <=> 3-Phospho-D-glycerate (R01518, EC 5.4.2.11, 5.4.2.12). Catalysed by 2,3-bisphosphoglycerate-dependent phosphoglycerate mutase: PTI97_00165; 2,3-bisphosphoglycerate-independent phosphoglycerate mutase: gpmI (PTI97_09915).

Compounds on the reference map, across all species
CO2; Pyruvate; Acetyl-CoA; Acetate; Oxaloacetate; Glycine; Glyoxylate; Formate; L-Serine; Formaldehyde; Phosphoenolpyruvate; L-Tyrosine; D-Fructose 6-phosphate; Tetrahydrofolate; Glycerone phosphate; D-Glyceraldehyde 3-phosphate; Methanol; 5,10-Methylenetetrahydrofolate; (S)-Malate; Hydroxypyruvate; Glycerone; 3-Phospho-D-glycerate; D-Ribulose 5-phosphate; Methylamine; Acetyl phosphate; D-Xylulose 5-phosphate; CO; D-Glycerate; 2-Oxoadipate; D-Fructose 1,6-bisphosphate; Tyramine; Dimethylamine; Trimethylamine; Sulfoacetaldehyde; 2-Phospho-D-glycerate; Methanofuran; Coenzyme F420; Formylmethanofuran; O-Phospho-L-serine; S-Formylglutathione; N-Methyl-L-glutamate; Reduced coenzyme F420; Trimethylamine N-oxide; 5,6,7,8-Tetrahydromethanopterin; 5-Formyl-5,6,7,8-tetrahydromethanopterin; Methane; 3-Phosphonooxypyruvate; Coenzyme M; 2-(Methylthio)ethanesulfonate; 5,10-Methenyltetrahydromethanopterin; L-Malyl-CoA; 5,10-Methylenetetrahydromethanopterin; 5-Methyl-5,6,7,8-tetrahydromethanopterin; Coenzyme B; 5-Amino-6-(1-D-ribitylamino)uracil; Coenzyme M 7-mercaptoheptanoylthreonine-phosphate heterodisulfide; 3-Sulfopyruvate; D-arabino-Hex-3-ulose 6-phosphate; (2R)-O-Phospho-3-sulfolactate; (2R)-3-Sulfolactate; S-(Hydroxymethyl)glutathione; (R)-(Homo)2-citrate; 2-Oxopimelate; 2-Oxosuberate; 7-Oxoheptanoic acid; 7-Mercaptoheptanoic acid; 7-Mercaptoheptanoylthreonine; (-)-threo-Iso(homo)2-citrate; (R)-(Homo)3-citrate; (-)-threo-Iso(homo)3-citrate; 5-Methyl-H4SPT; Tetrahydrosarcinapterin; Coenzyme F420-3; Coenzyme F420-1; Coenzyme F420-0; 7,8-Didemethyl-8-hydroxy-5-deazariboflavin; (2S)-Lactyl-2-diphospho-5'-guanosine; (2S)-2-Phospholactate; cis-(Homo)2-aconitate; cis-(Homo)3-aconitate; gamma-Glutamyltyramine; (5-Formylfuran-3-yl)methyl phosphate; [5-(Aminomethyl)furan-3-yl]methyl phosphate; [5-(Aminomethyl)furan-3-yl]methyl diphosphate; (4-{4-[2-(gamma-L-Glutamylamino)ethyl]phenoxymethyl}furan-2-yl)methanamine; 5-Amino-5-(4-hydroxybenzyl)-6-(D-ribitylimino)-5,6-dihydrouracil; Dehydro coenzyme F420-0; Enolpyruvoyl-2-diphospho-5'-guanosine

Related pathways
Glycolysis / Gluconeogenesis; Pentose phosphate pathway; Glycine, serine and threonine metabolism; Lysine biosynthesis; Glyoxylate and dicarboxylate metabolism; Other carbon fixation pathways; Riboflavin metabolism; Folate biosynthesis; Nitrogen metabolism; Sulfur metabolism
